# Vesicle trafficking > multi-pathway trafficking regulation > vesicle tethering > HOPS/CORVET tethering complexes > HOPS-specific component VPS41/VAM2

Organism: Oryza sativa Japonica Group
Source: MapMan bin assignment (MapMan store resource 541)

Genes assigned to this bin (1):
- LOC4335134 (vacuolar protein sorting-associated protein 41 homolog)

Identifier: 22.5.2.9.6
Parent bin: Vesicle trafficking > multi-pathway trafficking regulation > vesicle tethering > HOPS/CORVET tethering complexes
